Organism: Gasterosteus aculeatus aculeatus. Proteins placed by automatic annotation (unreviewed entries).

Member: gamma-glutamyltransferase (EC 2.3.2.2); glutathione gamma-glutamate hydrolase (EC 3.4.19.13). Genes: ENSGACG00000012542.2 (G3PG80)
  an N-terminal (5-L-glutamyl)-[peptide] + an alpha-amino acid = 5-L-glutamyl amino acid + an N-terminal L-alpha-aminoacyl-[peptide] [RHEA:23904]
  glutathione + H2O = L-cysteinylglycine + L-glutamate [RHEA:28807]
  an S-substituted glutathione + H2O = an S-substituted L-cysteinylglycine + L-glutamate [RHEA:59468]
Member: gamma-glutamyltransferase (EC 2.3.2.2); glutathione gamma-glutamate hydrolase (EC 3.4.19.13). Genes: ENSGACG00000017048.2 (G3PY27)
  an N-terminal (5-L-glutamyl)-[peptide] + an alpha-amino acid = 5-L-glutamyl amino acid + an N-terminal L-alpha-aminoacyl-[peptide] [RHEA:23904]
  an S-substituted glutathione + H2O = an S-substituted L-cysteinylglycine + L-glutamate [RHEA:59468]
  glutathione + H2O = L-cysteinylglycine + L-glutamate [RHEA:28807]
Member: glutathione gamma-glutamate hydrolase (EC 3.4.19.13); gamma-glutamyltransferase (EC 2.3.2.2). Genes: ENSGACG00000001608.2 (G3N9W0)
  glutathione + H2O = L-cysteinylglycine + L-glutamate [RHEA:28807]
  an N-terminal (5-L-glutamyl)-[peptide] + an alpha-amino acid = 5-L-glutamyl amino acid + an N-terminal L-alpha-aminoacyl-[peptide] [RHEA:23904]
  an S-substituted glutathione + H2O = an S-substituted L-cysteinylglycine + L-glutamate [RHEA:59468]
Member: glutathione gamma-glutamate hydrolase (EC 3.4.19.13); gamma-glutamyltransferase (EC 2.3.2.2). Genes: ENSGACG00000001608.2 (G3N9W6), ENSGACG00000017041.2 (G3PY23)
  glutathione + H2O = L-cysteinylglycine + L-glutamate [RHEA:28807]
  an S-substituted glutathione + H2O = an S-substituted L-cysteinylglycine + L-glutamate [RHEA:59468]
  an N-terminal (5-L-glutamyl)-[peptide] + an alpha-amino acid = 5-L-glutamyl amino acid + an N-terminal L-alpha-aminoacyl-[peptide] [RHEA:23904]
Member: glutathione gamma-glutamate hydrolase (EC 3.4.19.13); gamma-glutamyltransferase (EC 2.3.2.2). Genes: ENSGACG00000010157.2 (G3P745)
  an S-substituted glutathione + H2O = an S-substituted L-cysteinylglycine + L-glutamate [RHEA:59468]
  an N-terminal (5-L-glutamyl)-[peptide] + an alpha-amino acid = 5-L-glutamyl amino acid + an N-terminal L-alpha-aminoacyl-[peptide] [RHEA:23904]
  glutathione + H2O = L-cysteinylglycine + L-glutamate [RHEA:28807]
Other members. Genes: ENSGACG00000012577.2 (G3PGB9)

Pathway: glutathione metabolism (sulfur metabolism) in Gasterosteus aculeatus aculeatus.
